Organism: Chitinophaga silvatica. Proteins placed by automatic annotation (unreviewed entries).

Sub-pathway: GMP from XMP (L-Gln route)
Step 1 of 1: GMP synthase (glutamine-hydrolyzing) (EC 6.3.5.2). Genes: guaA (DVR12_05430, A0A3E1YF15)
  XMP + L-glutamine + ATP + H2O = GMP + L-glutamate + AMP + diphosphate + 2 H(+) [RHEA:11680]

Pathway: GMP biosynthesis (purine metabolism) in Chitinophaga silvatica.
